Amino sugar and nucleotide sugar metabolism - Prodigiosinella aquatilis
KEGG pathway prod00520
Organism: Prodigiosinella aquatilis (Prokaryotes > Bacteria > Enterobacteria > Prodigiosinella)
The steps and any description are KEGG's general ones. This genome's genes are matched to them by orthology.
Class: Metabolism > Glycan biosynthesis and metabolism

UDP-MurNAc biosynthesis, Fru-6P => UDP-MurNAc (module M00995, complete in this genome)
Step 1: D-Fructose 6-phosphate => D-Glucosamine 6-phosphate. L-Glutamine + D-Fructose 6-phosphate <=> L-Glutamate + D-Glucosamine 6-phosphate (R00768, EC 2.6.1.16). Catalysed by glutamine---fructose-6-phosphate transaminase (isomerizing): glmS (PCO85_22805).
Step 2: D-Glucosamine 6-phosphate <=> alpha-D-Glucosamine 1-phosphate. alpha-D-Glucosamine 1-phosphate <=> D-Glucosamine 6-phosphate (R02060, EC 5.4.2.10). Catalysed by phosphoglucosamine mutase: glmM (PCO85_03355).
Step 3: alpha-D-Glucosamine 1-phosphate => N-Acetyl-alpha-D-glucosamine 1-phosphate. Acetyl-CoA + alpha-D-Glucosamine 1-phosphate <=> CoA + N-Acetyl-alpha-D-glucosamine 1-phosphate (R05332, EC 2.3.1.157). Catalysed by bifunctional UDP-N-acetylglucosamine pyrophosphorylase / glucosamine-1-phosphate N-acetyltransferase: glmU (PCO85_22810).
Step 4: N-Acetyl-alpha-D-glucosamine 1-phosphate => UDP-N-acetyl-alpha-D-glucosamine. UTP + N-Acetyl-alpha-D-glucosamine 1-phosphate <=> Diphosphate + UDP-N-acetyl-alpha-D-glucosamine (R00416, EC 2.7.7.23). Catalysed by bifunctional UDP-N-acetylglucosamine pyrophosphorylase / glucosamine-1-phosphate N-acetyltransferase: glmU.
Step 5: UDP-N-acetyl-alpha-D-glucosamine => UDP-N-acetyl-3-(1-carboxyvinyl)-D-glucosamine. Phosphoenolpyruvate + UDP-N-acetyl-alpha-D-glucosamine <=> UDP-N-acetyl-3-(1-carboxyvinyl)-D-glucosamine + Orthophosphate (R00660, EC 2.5.1.7). Catalysed by UDP-N-acetylglucosamine 1-carboxyvinyltransferase: murA (PCO85_01995).
Step 6: UDP-N-acetyl-3-(1-carboxyvinyl)-D-glucosamine => UDP-N-acetylmuramate. UDP-N-acetylmuramate + NAD+ <=> UDP-N-acetyl-3-(1-carboxyvinyl)-D-glucosamine + NADH + H+ (R03191, EC 1.3.1.98). Catalysed by UDP-N-acetylmuramate dehydrogenase: murB (PCO85_01320). Alternatively: UDP-N-acetylmuramate + NADP+ <=> UDP-N-acetyl-3-(1-carboxyvinyl)-D-glucosamine + NADPH + H+ (R03192, EC 1.3.1.98). Catalysed by UDP-N-acetylmuramate dehydrogenase: murB.

UDP-Glc biosynthesis, Glc => UDP-Glc (module M00549, complete in this genome)
Step 1: alpha-D-Glucose => alpha-D-Glucose 6-phosphate. ATP + alpha-D-Glucose <=> ADP + alpha-D-Glucose 6-phosphate (R01786, EC 2.7.1.2). Catalysed by glucokinase: glk (PCO85_00660).
Step 2: alpha-D-Glucose 6-phosphate <=> D-Glucose 1-phosphate. D-Glucose 1-phosphate <=> alpha-D-Glucose 6-phosphate (R00959, EC 5.4.2.2). Catalysed by phosphoglucomutase: pgm (PCO85_07250).
Step 3: D-Glucose 1-phosphate <=> UDP-glucose. UTP + D-Glucose 1-phosphate <=> Diphosphate + UDP-glucose (R00289, EC 2.7.7.9). Catalysed by UTP--glucose-1-phosphate uridylyltransferase: PCO85_07575, galU (PCO85_10660).

GDP-Man biosynthesis, Fru-6P => GDP-Man (module M01000, complete in this genome)
Step 1: D-Fructose 6-phosphate <=> D-Mannose 6-phosphate. D-Mannose 6-phosphate <=> D-Fructose 6-phosphate (R00772, EC 5.3.1.8). Catalysed by mannose-6-phosphate isomerase: manA (PCO85_10975); mannose-1-phosphate guanylyltransferase / mannose-6-phosphate isomerase: PCO85_03830.
Step 2: D-Mannose 6-phosphate <=> D-Mannose 1-phosphate (R01818, EC 5.4.2.8). Catalysed by phosphomannomutase: PCO85_03835, cpsG (PCO85_15530).
Step 3: D-Mannose 1-phosphate <=> GDP-mannose. GTP + D-Mannose 1-phosphate <=> Diphosphate + GDP-mannose (R00885, EC 2.7.7.13). Catalysed by mannose-1-phosphate guanylyltransferase: PCO85_15535; mannose-1-phosphate guanylyltransferase / mannose-6-phosphate isomerase: PCO85_03830.

UDP-Gal biosynthesis, Gal => UDP-Gal (module M00554, complete in this genome)
Step 1: alpha-D-Galactose => alpha-D-Galactose 1-phosphate. ATP + alpha-D-Galactose <=> ADP + alpha-D-Galactose 1-phosphate (R01092, EC 2.7.1.6). Catalysed by galactokinase: galK (PCO85_07475).
Step 2: alpha-D-Galactose 1-phosphate <=> UDP-alpha-D-galactose. UDP-glucose + alpha-D-Galactose 1-phosphate <=> D-Glucose 1-phosphate + UDP-alpha-D-galactose (R00955, EC 2.7.7.12). Catalysed by UDPglucose--hexose-1-phosphate uridylyltransferase: galT (PCO85_07480).

UDP-GlcA/GalA biosynthesis, UDP-Glc => UDP-GlcA => UDP-GalA (module M00999, complete in this genome)
Step 1: UDP-glucose => UDP-glucuronate. UDP-glucose + H2O + 2 NAD+ <=> UDP-glucuronate + 2 NADH + 2 H+ (R00286, EC 1.1.1.22). Catalysed by UDPglucose 6-dehydrogenase: PCO85_07570.
Step 2: UDP-glucuronate <=> UDP-D-galacturonate (R01385, EC 5.1.3.6). Catalysed by UDP-glucuronate 4-epimerase: PCO85_07565.

Further reactions
* 1,6-Anhydro-N-acetyl-beta-muramate => N-Acetylmuramic acid 6-phosphate. ATP + 1,6-Anhydro-N-acetyl-beta-muramate + H2O <=> ADP + N-Acetylmuramic acid 6-phosphate (R12755, EC 2.7.1.170). Catalysed by anhydro-N-acetylmuramic acid kinase: anmK (PCO85_12240).
* N-Acetyl-D-glucosamine => N-Acetyl-D-glucosamine 6-phosphate. ATP + N-Acetyl-D-glucosamine <=> ADP + N-Acetyl-D-glucosamine 6-phosphate (R01201, EC 2.7.1.59). Catalysed by N-acetylglucosamine kinase: nagK (PCO85_12565).
* UDP-glucose <=> UDP-alpha-D-galactose (R00291, EC 5.1.3.2). Catalysed by UDP-glucose 4-epimerase: galE (PCO85_07485).
* D-Glucosamine 6-phosphate => D-Fructose 6-phosphate. D-Glucosamine 6-phosphate + H2O <=> D-Fructose 6-phosphate + Ammonia (R00765, EC 3.5.99.6). Catalysed by glucosamine-6-phosphate deaminase: nagB (PCO85_07205).
* UDP-N-acetyl-alpha-D-glucosamine <=> UDP-N-acetyl-D-mannosamine (R00420, EC 5.1.3.14). Catalysed by UDP-N-acetylglucosamine 2-epimerase (non-hydrolysing): wecB (PCO85_21645).
* N-Acetyl-D-glucosamine 6-phosphate => D-Glucosamine 6-phosphate. N-Acetyl-D-glucosamine 6-phosphate + H2O <=> D-Glucosamine 6-phosphate + Acetate (R02059, EC 3.5.1.25). Catalysed by N-acetylglucosamine-6-phosphate deacetylase: nagA (PCO85_07200).
* N-Acetyl-D-glucosamine => N-Acetyl-D-glucosamine 6-phosphate. Protein N(pi)-phospho-L-histidine + N-Acetyl-D-glucosamine <=> Protein histidine + N-Acetyl-D-glucosamine 6-phosphate (R05199, EC 2.7.1.193). Catalysed by sugar PTS system EIIA component: crr (PCO85_04480); N-acetylglucosamine PTS system EIICBA or EIICB component: nagE (PCO85_07210).
* D-Glucosamine => D-Glucosamine 6-phosphate. ATP + D-Glucosamine <=> ADP + D-Glucosamine 6-phosphate (R01961, EC 2.7.1.8). Catalysed by glucosamine kinase: PCO85_16830.
* Chitobiose => N-Acetyl-D-glucosamine. Chitobiose + H2O <=> 2 N-Acetyl-D-glucosamine (R00022, EC 3.2.1.52). Catalysed by beta-N-acetylhexosaminidase: nagZ (PCO85_12635).
* N-Acetylmuramic acid 6-phosphate <=> N-Acetyl-D-glucosamine 6-phosphate. (R)-Lactate + N-Acetyl-D-glucosamine 6-phosphate <=> N-Acetylmuramic acid 6-phosphate + H2O (R08555, EC 4.2.1.126). Catalysed by N-acetylmuramic acid 6-phosphate etherase: murQ (PCO85_16640).
* N-Acetylmuramate => N-Acetylmuramic acid 6-phosphate. N-Acetylmuramate + Protein N(pi)-phospho-L-histidine <=> N-Acetylmuramic acid 6-phosphate + Protein histidine (R08559, EC 2.7.1.192). Catalysed by sugar PTS system EIIA component: crr.
* alpha-D-Glucose 6-phosphate <=> beta-D-Fructose 6-phosphate (R02740, EC 5.3.1.9). Catalysed by glucose-6-phosphate isomerase: pgi (PCO85_19925).
* alpha-D-Glucose 6-phosphate <=> D-Fructose 6-phosphate (R13199, EC 5.3.1.9). Catalysed by glucose-6-phosphate isomerase: pgi.
* D-Glucose 1-phosphate <=> ADP-glucose. ATP + D-Glucose 1-phosphate <=> Diphosphate + ADP-glucose (R00948, EC 2.7.7.27). Catalysed by glucose-1-phosphate adenylyltransferase: glgC (PCO85_21195).
* D-Glucose 1-phosphate => dTDP-glucose. dTTP + D-Glucose 1-phosphate <=> Diphosphate + dTDP-glucose (R02328, EC 2.7.7.24). Catalysed by glucose-1-phosphate thymidylyltransferase: rfbA (PCO85_03815).
* D-Mannose => D-Mannose 6-phosphate. Protein N(pi)-phospho-L-histidine + D-Mannose <=> Protein histidine + D-Mannose 6-phosphate (R02630, EC 2.7.1.191). Catalysed by mannose PTS system EIIAB component: manX (PCO85_10425); mannose PTS system EIIC component: PCO85_10420; mannose PTS system EIID component: PCO85_10415.
* D-Fructose => D-Fructose 6-phosphate. ATP + D-Fructose <=> ADP + D-Fructose 6-phosphate (R00760, EC 2.7.1.4). Catalysed by fructokinase: PCO85_19185, PCO85_20510.
* D-Glucose => alpha-D-Glucose 6-phosphate. Protein N(pi)-phospho-L-histidine + D-Glucose <=> Protein histidine + alpha-D-Glucose 6-phosphate (R02738, EC 2.7.1.199). Catalysed by sugar PTS system EIIA component: crr; glucose PTS system EIICB or EIICBA component: ptsG (PCO85_12660).

Modules complete in this genome
* UDP-Glc biosynthesis, Glc => UDP-Glc (M00549)
* UDP-Gal biosynthesis, Gal => UDP-Gal (M00554)
* UDP-GlcNAc biosynthesis, prokaryotes, Fru-6P => UDP-GlcNAc (M00909)
* UDP-MurNAc biosynthesis, Fru-6P => UDP-MurNAc (M00995)
* UDP-GlcA/GalA biosynthesis, UDP-Glc => UDP-GlcA => UDP-GalA (M00999)
* GDP-Man biosynthesis, Fru-6P => GDP-Man (M01000)
